D-alanine biosynthesis in Solilutibacter pythonis

Class: Amino-acid biosynthesis. Proteins placed by automatic annotation (unreviewed entries).

Sub-pathway: D-alanine from L-alanine
Step 1 of 1: alanine racemase (EC 5.1.1.1). Genes: alr (EBB59_01340, A0A3M2I600)
  L-alanine = D-alanine [RHEA:20249]
